One subsystem of Path2Models BMID000000141663, a genome-scale metabolic model of Cronobacter turicensis (strain DSM 18703 / LMG 23827 / z3032): 6 reactions and 4 genes.
The model assigns no subsystems; reactions are grouped by the KEGG pathway of their KEGG reaction, so a group may be only a fragment of its pathway. Arrows are two-way because the pipeline did not curate directions.

1. R07771, EC 2.7.7.63
   AMP + a [lipoyl-carrier protein] N6-lipoyl-L-lysine ⇌ lipoyl-AMP(1-) + apoprotein  (intracellular)
   Genes: CTU_06000

2. ATP:lipoate adenylyltransferase, EC 2.7.7.63
   H(+) + lipoate + ATP ⇌ diphosphate(3-) + lipoyl-AMP(1-)  (intracellular)
   Genes: CTU_06000 or MetaCyc_GI0P_634_MONOMER

3. lipoyl-[acp]:protein N6-lipoyltransferase, EC 2.3.1.181
   holo-[acyl-carrier protein] + a [lipoyl-carrier protein] N6-lipoyl-L-lysine ⇌ Lipoyl-[acp] + apoprotein  (intracellular)
   Genes: CTU_12630

4. octanoyl-[acp]:sulfur sulfurtransferase, EC 2.8.1.8
   2 5'-deoxyadenosine + 2 L-methionine zwitterion + Lipoyl-[acp] ⇌ 2 S-adenosyl-L-methionine + 2 a sulfur acceptor + octanoyl-[acyl-carrier protein]  (intracellular)
   Genes: CTU_12610

5. protein N6-(octanoyl)lysine:sulfur sulfurtransferase, EC 2.8.1.8
   2 5'-deoxyadenosine + 2 L-methionine zwitterion + a [lipoyl-carrier protein] N6-lipoyl-L-lysine ⇌ 2 S-adenosyl-L-methionine + Protein N6-(octanoyl)lysine + 2 a sulfur acceptor  (intracellular)
   Genes: CTU_12610

6. octanoyl-[acp]:protein N6-octanoyltransferase, EC 2.3.1.181
   apoprotein + octanoyl-[acyl-carrier protein] ⇌ Protein N6-(octanoyl)lysine + holo-[acyl-carrier protein]  (intracellular)
   Genes: CTU_12630

Subsystem: Lipoic acid metabolism